Urea degradation in Lederbergia galactosidilytica

Class: Nitrogen metabolism. Proteins placed by automatic annotation (unreviewed entries).

Sub-pathway: CO(2) and NH(3) from urea (urease route)
Step 1 of 1: urease (EC 3.5.1.5). Genes: ureA (ABB05_06535, A0A0Q9YGX6), ureB (ABB05_06540, A0A0Q9YKL8), ureC (ABB05_06545, A0A178A0N8)
  urea + 2 H2O + H(+) = hydrogencarbonate + 2 NH4(+) [RHEA:20557]
